MapMan bin: Chromatin organisation > post-translational histone modification > histone methylation > KDM1-type histone demethylase activities > histone demethylase (KDM1d)
Species: Oryza sativa Japonica Group
Database: MapMan bin assignment (MapMan store resource 541)
Identifier: 12.3.1.3.2
Parent bin: Chromatin organisation > post-translational histone modification > histone methylation > KDM1-type histone demethylase activities

Genes assigned to this bin (1):
- LOC4349214 (lysine-specific histone demethylase 1 homolog 3)
